Organism: Glaciibacter psychrotolerans. Proteins placed by automatic annotation (unreviewed entries).

Member: coproporphyrin ferrochelatase (EC 4.99.1.9). Genes: cpfC (HNR05_002708, A0A7Z0J6U2)
  Fe-coproporphyrin III + 2 H(+) = coproporphyrin III + Fe(2+) [RHEA:49572]

Pathway: protoheme biosynthesis (porphyrin-containing compound metabolism) in Glaciibacter psychrotolerans.
